L-methionine biosynthesis via salvage pathway in Methylophaga lonarensis MPL

Class: Amino-acid biosynthesis. Proteins placed by automatic annotation (unreviewed entries).

Sub-pathway: L-methionine from S-methyl-5-thio-alpha-D-ribose 1-phosphate
Step 1 of 6: S-methyl-5-thioribose-1-phosphate isomerase (EC 5.3.1.23). Genes: mtnA (MPL1_09390, M7NV27)
  5-(methylsulfanyl)-alpha-D-ribose 1-phosphate = 5-(methylsulfanyl)-D-ribulose 1-phosphate [RHEA:19989]
  5-deoxy-alpha-D-ribose 1-phosphate = 5-deoxy-D-ribulose 1-phosphate [RHEA:61296]
